MapMan bin: RNA biosynthesis > transcriptional regulation > transcriptional repression > transcriptional co-repressor (TPL/TPR)
Species: Solanum lycopersicum
Database: MapMan bin assignment (MapMan store resource 539)
Identifier: 15.5.51.1
Parent bin: RNA biosynthesis > transcriptional regulation > transcriptional repression

Genes assigned to this bin (5):
LOC101262960 LOC101248902 LOC101250003 LOC101252765 LOC101244499
